Pathway: Histidine metabolism - Polistes canadensis
KEGG pathway pcf00340
Organism: Polistes canadensis (Eukaryotes > Animals > Insects > Hymenoptera)
Projected from a reference pathway through KEGG orthologs, so not all of it need apply to this organism.
Class: Metabolism > Amino acid metabolism

## Reactions
  Imidazole-4-acetaldehyde => Imidazole-4-acetate. Imidazole-4-acetaldehyde + NAD+ + H2O <=> Imidazole-4-acetate + NADH + H+ (R04065, EC 1.2.1.3). Catalysed by aldehyde dehydrogenase (NAD+): Aldh (106785046), 106786881; aldehyde dehydrogenase family 7 member A1: Aldh7A1 (106790004).
  Carnosine => L-Histidine. Carnosine + H2O <=> beta-Alanine + L-Histidine (R01166, EC 3.4.13.18). Catalysed by cytosolic nonspecific dipeptidase: Cndp2 (106789699).
  L-Histidine => Histamine. L-Histidine <=> Histamine + CO2 (R01167, EC 4.1.1.22). Catalysed by histidine decarboxylase: Hdc (106791028).
  Methylimidazole acetaldehyde => Methylimidazoleacetic acid. Methylimidazole acetaldehyde + NAD+ + H2O <=> Methylimidazoleacetic acid + NADH + H+ (R04996, EC 1.2.1.5). Catalysed by aldehyde dehydrogenase (NAD(P)+): Aldh-III (106787203).
  Carnosine => beta-Alanyl-N(pi)-methyl-L-histidine. S-Adenosyl-L-methionine + Carnosine <=> S-Adenosyl-L-homocysteine + beta-Alanyl-N(pi)-methyl-L-histidine (R02144, EC 2.1.1.22). Catalysed by carnosine N-methyltransferase: 106786449.
